Fatty acid beta-oxidation in Prunella fulvescens

Class: Lipid metabolism. Proteins placed by automatic annotation (unreviewed entries).

Member: carnitine O-palmitoyltransferase (EC 2.3.1.21); carnitine O-octanoyltransferase (EC 2.3.1.137). Genes: Cpt2 (PRUFUL_R05420, A0A7L2ZUL9)
  (R)-carnitine + hexadecanoyl-CoA = O-hexadecanoyl-(R)-carnitine + CoA [RHEA:12661]
  octanoyl-CoA + (R)-carnitine = O-octanoyl-(R)-carnitine + CoA [RHEA:17177]
  4,8-dimethylnonanoyl-CoA + (R)-carnitine = O-4,8-dimethylnonanoyl-(R)-carnitine + CoA [RHEA:44860]
  (9Z)-tetradecenoyl-CoA + (R)-carnitine = O-(9Z)-tetradecenoyl-(R)-carnitine + CoA [RHEA:44848]
  (5Z)-tetradecenoyl-CoA + (R)-carnitine = O-(5Z)-tetradecenoyl-(R)-carnitine + CoA [RHEA:44852]
  tetradecanoyl-CoA + (R)-carnitine = O-tetradecanoyl-(R)-carnitine + CoA [RHEA:44832]
  (R)-carnitine + (9Z)-octadecenoyl-CoA = O-(9Z)-octadecenoyl-(R)-carnitine + CoA [RHEA:44856]
  eicosanoyl-CoA + (R)-carnitine = O-eicosanoyl-(R)-carnitine + CoA [RHEA:44844]
  dodecanoyl-CoA + (R)-carnitine = O-dodecanoyl-R-carnitine + CoA [RHEA:40279]
  decanoyl-CoA + (R)-carnitine = O-decanoyl-(R)-carnitine + CoA [RHEA:44828]
  (R)-carnitine + octadecanoyl-CoA = O-octadecanoyl-(R)-carnitine + CoA [RHEA:44840]
Member: enoyl-CoA hydratase (EC 4.2.1.17); long-chain-3-hydroxyacyl-CoA dehydrogenase (EC 1.1.1.211). Genes: Hadha (PRUFUL_R10998, A0A7L2ZDY5)
  a (3S)-3-hydroxyacyl-CoA = a (2E)-enoyl-CoA + H2O [RHEA:16105]
  a 4-saturated-(3S)-3-hydroxyacyl-CoA = a (3E)-enoyl-CoA + H2O [RHEA:20724]
  (3S)-hydroxyhexadecanoyl-CoA + NAD(+) = 3-oxohexadecanoyl-CoA + NADH + H(+) [RHEA:31159]
  (3S)-hydroxydecanoyl-CoA + NAD(+) = 3-oxodecanoyl-CoA + NADH + H(+) [RHEA:31187]
  (3S)-hydroxyhexadecanoyl-CoA = (2E)-hexadecenoyl-CoA + H2O [RHEA:31163]
  (3S)-hydroxyoctanoyl-CoA + NAD(+) = 3-oxooctanoyl-CoA + NADH + H(+) [RHEA:31195]
  (3S)-3-hydroxydodecanoyl-CoA = (2E)-dodecenoyl-CoA + H2O [RHEA:31075]
  (3S)-hydroxytetradecanoyl-CoA + NAD(+) = 3-oxotetradecanoyl-CoA + NADH + H(+) [RHEA:31167]
  (3S)-hydroxyoctanoyl-CoA = (2E)-octenoyl-CoA + H2O [RHEA:31199]
  (3S)-3-hydroxydodecanoyl-CoA + NAD(+) = 3-oxododecanoyl-CoA + NADH + H(+) [RHEA:31179]
  1'-[1,2-di-(9Z,12Z-octadecadienoyl)-sn-glycero-3-phospho]-3'-[1-(9Z,12Z-octadecadienoyl)-sn-glycero-3-phospho]-glycerol + (9Z)-octadecenoyl-CoA = 1'-[1,2-di-(9Z,12Z-octadecadienoyl)-sn-glycero-3-phospho]-3'-[1-(9Z,12Z-octadecadienoyl)-2-(9Z-octadecenoyl)-sn-glycero-3-phospho]-glycerol + CoA [RHEA:43676]
  1'-[1,2-di-(9Z,12Z-octadecadienoyl)-sn-glycero-3-phospho]-3'-[1-(9Z,12Z-octadecadienoyl)-sn-glycero-3-phospho]-glycerol + hexadecanoyl-CoA = 1'-[1,2-di-(9Z,12Z-octadecadienoyl)-sn-glycero-3-phospho]-3'-[1-(9Z,12Z-octadecadienoyl)-2-hexadecanoyl-sn-glycero-3-phospho]-glycerol + CoA [RHEA:43680]
  1'-[1,2-di-(9Z,12Z-octadecadienoyl)-sn-glycero-3-phospho]-3'-[1-(9Z,12Z-octadecadienoyl)-sn-glycero-3-phospho]-glycerol + (9Z,12Z)-octadecadienoyl-CoA = 1',3'-bis-[1,2-di-(9Z,12Z-octadecadienoyl)-sn-glycero-3-phospho]-glycerol + CoA [RHEA:43672]
  a long-chain (3S)-3-hydroxy fatty acyl-CoA + NAD(+) = a long-chain 3-oxo-fatty acyl-CoA + NADH + H(+) [RHEA:52656]
Member: carnitine O-octanoyltransferase (EC 2.3.1.137). Genes: Crot (PRUFUL_R13312, A0A7L2ZKC1)
  octanoyl-CoA + (R)-carnitine = O-octanoyl-(R)-carnitine + CoA [RHEA:17177]
  4,8-dimethylnonanoyl-CoA + (R)-carnitine = O-4,8-dimethylnonanoyl-(R)-carnitine + CoA [RHEA:44860]
